Organism: Davidia involucrata
Source: MapMan bin assignment (PLAZA 5.0)

5'-nucleotidase (1):
Dinv36086

Ureidoglycolate amidohydrolase (1):
Dinv29906

Guanosine deaminase (2):
Dinv11567, Dinv17756

NSH1-NSH2 nucleoside hydrolase heterodimer (2):
Dinv13679, Dinv31666

Xanthine dehydrogenase (1):
Dinv36267

Urate oxidase (1):
Dinv08587

S-allantoin synthase (1):
Dinv43994

Allantoinase (1):
Dinv07547

Allantoate amidohydrolase (2):
Dinv02919, Dinv06747

Ureidoglycine aminohydrolase (1):
Dinv28876

MapMan bin: Nucleotide metabolism > purines > catabolism
Identifier: 6.1.5
Parent bin: Nucleotide metabolism > purines
Child terms with annotated genes: Nucleotide metabolism > purines > catabolism > 5'-nucleotidase (1); Nucleotide metabolism > purines > catabolism > ureidoglycolate amidohydrolase (1); Nucleotide metabolism > purines > catabolism > guanosine deaminase (GSDA) (2); Nucleotide metabolism > purines > catabolism > NSH1-NSH2 nucleoside hydrolase heterodimer (2); Nucleotide metabolism > purines > catabolism > xanthine dehydrogenase (XDH) (1); Nucleotide metabolism > purines > catabolism > urate oxidase (UOX) (1); Nucleotide metabolism > purines > catabolism > S-allantoin synthase (TTL) (1); Nucleotide metabolism > purines > catabolism > allantoinase (1); Nucleotide metabolism > purines > catabolism > allantoate amidohydrolase (AAH) (2); Nucleotide metabolism > purines > catabolism > ureidoglycine aminohydrolase (1)
